Glycerophospholipid metabolism in Vibrio azureus NBRC 104587

Class: Membrane lipid metabolism. Proteins placed by automatic annotation (unreviewed entries).

Member: glycerol-3-phosphate dehydrogenase [NAD(P)(+)] (EC 1.1.1.94); glycerol-3-phosphate dehydrogenase (NAD(+)) (EC 1.1.1.8). Genes: gpsA (VAZ01S_053_00070, U3CEQ3)
  sn-glycerol 3-phosphate + NAD(+) = dihydroxyacetone phosphate + NADH + H(+) [RHEA:11092]
  sn-glycerol 3-phosphate + NADP(+) = dihydroxyacetone phosphate + NADPH + H(+) [RHEA:11096]
